Protein modification > phosphorylation > protein serine/threonine phosphatase superfamily > PPM/PP2C Mn/Mg-dependent phosphatase families > clade G phosphatase (DBP)
Glycine max, MapMan bin assignment (PLAZA 5.0)

Identifier: 18.4.25.2.7
Parent bin: Protein modification > phosphorylation > protein serine/threonine phosphatase superfamily > PPM/PP2C Mn/Mg-dependent phosphatase families

Genes assigned to this bin (16):
- LOC100815725 (probable protein phosphatase 2C 57)
- LOC100781949 (probable protein phosphatase 2C 13)
- LOC100820303 (probable protein phosphatase 2C 27)
- Glyma.04G016100
- LOC100775577 (probable protein phosphatase 2C 47)
- LOC100786416 (probable protein phosphatase 2C 47)
- LOC121172626 (probable protein phosphatase 2C 27)
- LOC100819791 (probable protein phosphatase 2C 49-like)
- LOC100778015 (probable protein phosphatase 2C 27)
- LOC100781874 (probable protein phosphatase 2C 47)
- LOC100782648 (probable protein phosphatase 2C 27)
- LOC100804558 (probable protein phosphatase 2C 22)
- LOC100804629 (probable protein phosphatase 2C 27)
- LOC100785388 (probable protein phosphatase 2C 49)
- LOC100813157 (probable protein phosphatase 2C 27-like)
- LOC100798957 (probable protein phosphatase 2C 13)
